# RNA processing > organelle machinery > post-transcriptional gene expression regulation > plastidial transcript stability factor (HCF152)

Organism: Brachypodium distachyon
Source: MapMan bin assignment (PLAZA 5.0)

Genes assigned to this bin (1):
- LOC100828935 (pentatricopeptide repeat-containing protein At3g09650, chloroplastic)

Identifier: 16.11.5.4
Parent bin: RNA processing > organelle machinery > post-transcriptional gene expression regulation
